Pathway: RNA polymerase - Pseudomonas sp. StFLB209
KEGG pathway pses03020
Organism: Pseudomonas sp. StFLB209 (Prokaryotes > Bacteria > other Gammaproteobacteria > Pseudomonas)
Genes are placed on KEGG's reference pathway by orthology. The organism may not use every step.
Class: Genetic Information Processing > Transcription

Genes
- rpoB (PSCI_1197): DNA-directed RNA polymerase subunit beta [K03043; EC 2.7.7.6]
- PSCI_1196: DNA-directed RNA polymerase subunit beta' [K03046; EC 2.7.7.6]
- PSCI_1166: DNA-directed RNA polymerase subunit alpha [K03040; EC 2.7.7.6]
- rpoZ (PSCI_1578): DNA-directed RNA polymerase subunit omega [K03060; EC 2.7.7.6]
